Metabolic network bigg_iEK1008 of Mycobacterium tuberculosis (strain ATCC 25618 / H37Rv): one group of reactions.

- G glutamyltransferase (GTMLT): L-alanine + H(+) + glutathione => L-cysteinylglycine + gamma-Glu-Ala [cytoplasm]. Genes: ggtA and ggtB
- Homoserine O trans acetylase (HSERTA): acetyl-CoA + L-homoserine <=> CoA + O Acetyl L homoserine [cytoplasm]. Genes: metA
- Malonyl-CoA-ACP transacylase (MCOATA): malonyl-CoA + acyl carrier protein <=> CoA + carboxyacetyl-[acyl-carrier protein] [cytoplasm]. Genes: fabD
- Pyruvate dehydrogenase (dihydrolipoamide) reversible (PDHbr): acetyl-CoA + (R)-dihydrolipoamide <=> CoA + S-Acetyldihydrolipoamide [cytoplasm]. Genes: bkdC or dlaT
- 2-acyl-glycerophospho-ethanolamine acyltransferase (n-C18:0) (2AGPEAT180): ATP + octadecanoate + 2-octadecanoyl-sn-glycero-3-phosphoethanolamine zwitterion => diphosphate + AMP + 1,2-distearoylphosphatidylethanolamine [cytoplasm]
- Oxoglutarate dehydrogenase (dihydrolipoamide S-succinyltransferase) (AKGDb): CoA + S Succinyldihydrolipoamide => succinyl-CoA + (R)-dihydrolipoamide [cytoplasm]. Genes: dlaT
- Homoserine O-succinyltransferase (HSST): succinyl-CoA + L-homoserine => CoA + O-succinyl-L-homoserine [cytoplasm]
- 2-isopropylmalate synthase (IPPS): acetyl-CoA + 3-methyl-2-oxobutanoate + H2O => CoA + H(+) + (2S)-2-isopropylmalate [cytoplasm]. Genes: leuA
- Phosphate acetyltransferase (PTA2): propanoyl-CoA + phosphate <=> CoA + propanoyl phosphate [cytoplasm]. Genes: pta
- Pyruvate formate lyase (PFL): CoA + pyruvate => acetyl-CoA + formate [cytoplasm]
- Phosphotransacetylase (PTAr): acetyl-CoA + phosphate <=> CoA + acetyl phosphate [cytoplasm]. Genes: pta
- Serine O-acetyltransferase (SERAT): acetyl-CoA + L-serine => CoA + O-acetyl-L-serine [cytoplasm]. Genes: cysE
- Tetrahydrodipicolinate succinylase (THDPS): succinyl-CoA + (S)-2,3,4,5-tetrahydrodipicolinate + H2O => CoA + (S)-2-succinylamino-6-oxoheptanedioate [cytoplasm]. Genes: dapD
- Mycothiol synthase (MSHS): acetyl-CoA + 1D-myo-inositol 2-(L-cysteinylamino)-2-deoxy-alpha-D-glucopyranoside => CoA + H(+) + mycothiol [cytoplasm]. Genes: mshD
- BKDC (BKDC): 2-methylpropanoyl-CoA + (R)-dihydrolipoamide <=> CoA + S(8)-(2-methylpropanoyl)dihydrolipoamide [cytoplasm]. Genes: bkdC
- Acetyl-CoA C-acetyltransferase (ACACT1r): acetoacetyl-CoA + CoA <=> 2 acetyl-CoA [cytoplasm]. Genes: fadA4 or fadA6 or Rv1135A
- 2-Methylacetyl-CoA thiolase (MACCOAT): acetyl-CoA + propanoyl-CoA <=> 2-methyl-3-oxobutanoyl-CoA + CoA [cytoplasm]. Genes: fadA4 or fadA6 or Rv1135A or fadA3 or fadA2 or Rv0859
- Arginine succinyltransferase (AST): succinyl-CoA + L-arginine => CoA + N(2)-succinyl-L-arginine + H(+) [cytoplasm]
- Citrate synthase (CS): acetyl-CoA + oxaloacetate + H2O => citrate + CoA + H(+) [cytoplasm]. Genes: gltA2 or citA
- S-2-methylbutanoyl-CoA enzyme N6-dihydrolipoyllysine (BKDC1): CoA + S(8)-(2-methylbutanoyl)dihydrolipoamide <=> (R)-dihydrolipoamide + (2S)-2-methylbutanoyl-CoA [cytoplasm]. Genes: bkdC
- Fatty acid synthase n C100 (FAS100): malonyl-CoA + 2 NADPH + 3 H(+) + octanoate => decanoate + CoA + 2 NADP(+) + CO2 + H2O [cytoplasm]. Genes: inhA and fas and pks15 and fabG2
- Fatty acid synthase n C120 (FAS120): decanoate + malonyl-CoA + 2 NADPH + 3 H(+) => CoA + 2 NADP(+) + CO2 + dodecanoate + H2O [cytoplasm]. Genes: inhA and fas and pks15 and fabG2
- Fatty acid synthase n C140 (FAS140): malonyl-CoA + 2 NADPH + 3 H(+) + dodecanoate => CoA + 2 NADP(+) + CO2 + tetradecanoate + H2O [cytoplasm]. Genes: fabH or (inhA and fas and pks15 and fabG2)
- Fatty acid synthase n C160 (FAS160): malonyl-CoA + 2 NADPH + 3 H(+) + tetradecanoate => hexadecanoate + CoA + 2 NADP(+) + CO2 + H2O [cytoplasm]. Genes: inhA and fas and pks15 and fabG2
- Fatty acid synthase n C180 (FAS180): hexadecanoate + malonyl-CoA + 2 NADPH + 3 H(+) => CoA + 2 NADP(+) + CO2 + octadecanoate + H2O [cytoplasm]. Genes: inhA and fas and pks15 and fabG2
- Fatty acid synthase n C80 lumped reaction (FAS80_L): acetyl-CoA + 3 malonyl-CoA + 6 NADPH + 8 H(+) => 4 CoA + 6 NADP(+) + 3 CO2 + octanoate + 2 H2O [cytoplasm]. Genes: inhA and fas and pks15 and fabG2
- Ornithine transacetylase (ORNTAC): N-acetyl-L-glutamate + L-ornithine <=> L-glutamate + N(2)-acetyl-L-ornithine [cytoplasm]. Genes: argJ
- Glucosamine-1-phosphate N-acetyltransferase (G1PACT): acetyl-CoA + alpha-D-glucosamine 1-phosphate => CoA + N-acetyl-alpha-D-glucosamine 1-phosphate + H(+) [cytoplasm]
- Glycerol-3-phosphate acyltransferase (C16:0) (G3PAT160): sn-glycerol 3-phosphate + palmitoyl-[acyl-carrier protein] => acyl carrier protein + 1-hexadecanoyl-sn-glycero-3-phosphate [cytoplasm]. Genes: plsB1 or plsB2
- Malate synthase (MALS): acetyl-CoA + glyoxylate + H2O => CoA + (S)-malate + H(+) [cytoplasm]. Genes: glcB
- 2-methylcitrate synthase (MCITS): propanoyl-CoA + oxaloacetate + H2O => CoA + 2-methylcitrate + H(+) [cytoplasm]. Genes: prpC
- N-acetylglutamate synthase (ACGS): acetyl-CoA + L-glutamate => CoA + N-acetyl-L-glutamate + H(+) [cytoplasm]. Genes: argA
- 2-acyl-glycerophospho-ethanolamine acyltransferase (n-C16:0) (2AGPEAT160): hexadecanoate + ATP + 2-hexadecanoyl-sn-glycero-3-phosphoethanolamine => diphosphate + AMP + 1,2-dihexadecanoyl-sn-glycero-3-phosphoethanolamine [cytoplasm]
- 1-hexadecanoyl-sn-glycerol 3-phosphate O-acyltransferase (n-C16:0) (AGPAT160): palmitoyl-[acyl-carrier protein] + 1-hexadecanoyl-sn-glycero-3-phosphate => acyl carrier protein + 1,2-dihexadecanoyl-sn-glycero-3-phosphate [cytoplasm]. Genes: plsC or Rv2182c
- 8-amino-7-oxononanoate synthase (AOXSr): L-alanine + H(+) + 6-carboxyhexanoyl-CoA <=> CoA + CO2 + (8S)-8-amino-7-oxononanoate [cytoplasm]. Genes: bioF1 and bioF2

Group: Transferases: acyltransferases (EC 2.3)
